Biotin biosynthesis in Thermomonas aquatica

Class: Cofactor biosynthesis. Proteins placed by automatic annotation (unreviewed entries).

Sub-pathway: 7,8-diaminononanoate from 8-amino-7-oxononanoate (SAM route)
Step 1 of 1: adenosylmethionine--8-amino-7-oxononanoate transaminase (EC 2.6.1.62). Genes: bioA (FHQ07_05375, A0A5B7ZPE3)
  (8S)-8-amino-7-oxononanoate + S-adenosyl-L-methionine = S-adenosyl-4-methylsulfanyl-2-oxobutanoate + (7R,8S)-7,8-diammoniononanoate [RHEA:16861]

Sub-pathway: biotin from 7,8-diaminononanoate
Step 1 of 2: dethiobiotin synthase (EC 6.3.3.3). Genes: bioD (FHQ07_10270, A0A5B7ZSL4)
  (7R,8S)-7,8-diammoniononanoate + CO2 + ATP = (4R,5S)-dethiobiotin + ADP + phosphate + 3 H(+) [RHEA:15805]
Step 2 of 2: biotin synthase (EC 2.8.1.6). Genes: bioB (FHQ07_08790, A0A5B7ZQP8)
  (4R,5S)-dethiobiotin + (sulfur carrier)-SH + 2 reduced [2Fe-2S]-[ferredoxin] + 2 S-adenosyl-L-methionine = (sulfur carrier)-H + biotin + 2 5'-deoxyadenosine + 2 L-methionine + 2 oxidized [2Fe-2S]-[ferredoxin] [RHEA:22060]

Not placed at a step:
Member: malonyl-[acyl-carrier protein] O-methyltransferase (EC 2.1.1.197). Genes: bioC (FHQ07_08805, A0A5B7ZUB7)
  malonyl-[ACP] + S-adenosyl-L-methionine = malonyl-[ACP] methyl ester + S-adenosyl-L-homocysteine [RHEA:17105]
Member: 8-amino-7-oxononanoate synthase (EC 2.3.1.47). Genes: bioF (FHQ07_08795, A0A5B7ZQE7)
  6-carboxyhexanoyl-[ACP] + L-alanine + H(+) = (8S)-8-amino-7-oxononanoate + holo-[ACP] + CO2 [RHEA:42288]
Member: pimeloyl-[acyl-carrier protein] methyl ester esterase (EC 3.1.1.85). Genes: bioH (FHQ07_08800, A0A5B7ZUJ9)
  6-carboxyhexanoyl-[ACP] methyl ester + H2O = 6-carboxyhexanoyl-[ACP] + methanol + H(+) [RHEA:42700]
